Organism: Roseicitreum antarcticum ZS2-28, genome GCF_014681765.1 (Alphaproteobacteria); 5 of 5 orthologous groups of one pathway present.

- GcvP1, Glycine cleavage system protein P (pyridoxal-binding), N-terminal domain (COG0403; EC 1.4.4.2): H9529_RS03515 (WP_092889823.1, 947 aa), H9529_RS19645 (WP_176847053.1, 457 aa)
- GcvP2, Glycine cleavage system protein P (pyridoxal-binding), C-terminal domain (COG1003; EC 1.4.4.2): H9529_RS03515 (WP_092889823.1, 947 aa), H9529_RS19640 (WP_092888711.1, 509 aa)
- GcvT, Glycine cleavage system protein T (aminomethyltransferase) (COG0404; EC 2.1.2.10): H9529_RS03525 (WP_092889818.1, 371 aa), H9529_RS04300 (WP_092889434.1, 1018 aa), H9529_RS13820 (WP_092885167.1, 831 aa)
- GcvH, Glycine cleavage system protein H (lipoate-binding) (COG0509): H9529_RS03520 (WP_092889820.1, 119 aa)
- Lpd, Dihydrolipoyl dehydrogenase (COG1249; EC 1.8.1.4): H9529_RS04035 (WP_092889565.1, 469 aa), H9529_RS07610 (WP_092887576.1, 462 aa), H9529_RS08095 (WP_092887323.1, 473 aa), H9529_RS13790 (WP_092885155.1, 454 aa), H9529_RS19605 (WP_176847055.1, 563 aa)

Pathway or system: Glycine cleavage.
